Pathway: Non-homologous end-joining - Micropterus salmoides (largemouth bass)
KEGG pathway msam03450
Organism: Micropterus salmoides (largemouth bass) (Eukaryotes > Animals > Fishes > other Teleostei)
Projected from a reference pathway through KEGG orthologs, so not all of it need apply to this organism.
Class: Genetic Information Processing > Replication and repair

[Genes]
  dntt (119917012): DNA nucleotidylexotransferase [K00977; EC 2.7.7.31]
  119892815: LOW QUALITY PROTEIN: DNA polymerase lambda-like [K03512; EC 2.7.7.7, 4.2.99.-]
  poll (119899575): DNA polymerase lambda isoform X1 [K03512; EC 2.7.7.7, 4.2.99.-]
  polm (119914270): DNA-directed DNA/RNA polymerase mu isoform X1 [K03513; EC 2.7.7.7]
  zgc:110269 (119902291): flap endonuclease-1 [K04799; EC 3.1.-.-]
  fen1 (119907960): flap endonuclease-1 [K04799; EC 3.1.-.-]
  prkdc (119907076): DNA-dependent protein kinase catalytic subunit [K06642; EC 2.7.11.1]
  lig4 (119901757): DNA ligase 4 [K10777; EC 6.5.1.1]
  mre11a (119882603): double-strand break repair protein MRE11 isoform X1 [K10865]
  rad50 (119895172): DNA repair protein RAD50 isoform X1 [K10866; EC 3.6.-.-]
  xrcc6 (119916175): ATP-dependent DNA helicase 2 subunit 1 [K10884]
  xrcc5 (119904004): ATP-dependent DNA helicase 2 subunit 2 [K10885]
  119914218: DNA repair protein XRCC4-like isoform X1 [K10886]
  dclre1c (119918070): DNA cross-link repair 1C protein [K10887; EC 3.1.-.-]
  nhej1 (119900241): non-homologous end-joining factor 1 [K10980]
